Organism: Paracoccus zhejiangensis. Proteins placed by automatic annotation (unreviewed entries).

Member: mannonate dehydratase (EC 4.2.1.8). Genes: uxuA (CX676_19855, A0A2H5F4U6)
  D-mannonate = 2-dehydro-3-deoxy-D-gluconate + H2O [RHEA:20097]

Pathway: pentose and glucuronate interconversion (carbohydrate metabolism) in Paracoccus zhejiangensis.
